A KEGG organism pathway
Organism: Paenarthrobacter ilicis (Prokaryotes > Bacteria > Actinomycetota > Paenarthrobacter)
Genes are placed on KEGG's reference pathway by orthology. The organism may not use every step.
Only part of this genome's gene assignments is listed here.

Genes
* secG (GMCHHGAN_001854): preprotein translocase subunit SecG [K03075]

This pathway is Quorum sensing - Paenarthrobacter ilicis.
KEGG pathway pil02024
Class: Cellular Processes > Cellular community - prokaryotes

Quorum sensing (QS) is a regulatory system that allows bacteria to share information about cell density and adjust gene expression accordingly. All QS bacteria produce and release chemical signal molecules called autoinducers (AIs) that increase in concentration as a function of cell density. The most commonly studied AIs belong to one of the following three categories: acylated homoserine lactones, also referred to as AI-1, used by Gram-negative bacteria; peptide signals, used by Gram-positive bacteria; and AI-2, used by both Gram-negative and Gram-positive bacteria. QS can be divided into at least 4 steps: production of AIs by the bacterial cell; release of AIs, either actively or passively, into the surrounding environment; recognition of AIs by specific receptors; and leading to changes in gene regulation once they exceed a threshold concentration. The processes controlled by QS include virulence, competence, conjugation, antibiotic production, motility, sporulation, and biofilm formation.
